Pathway: ABC transporters - Mycoplasmopsis glycophila
KEGG pathway mgly02010
Organism: Mycoplasmopsis glycophila (Prokaryotes > Bacteria > Mycoplasmatota > Mycoplasmopsis)
Genes are placed on KEGG's reference pathway by orthology. The organism may not use every step.
Class: Environmental Information Processing > Membrane transport

Interactions and regulation (reference wiring, genes placed by orthology):
  Orthophosphoric monoester is linked to the complex of MCYN0719 + NCTC10194_00654 [phnE] + NCTC10194_00656 [phnD] (relation type not given).
  Spermidine/Putrescine is linked to the complex of malK_2 + potB + NCTC10194_00388 [potC] + NCTC10194_00385 [potD]/NCTC10194_00389 [potD] (relation type not given).
  Maltose/Maltodextrin is linked to malK_1/MCYN0077 (relation type not given).
  Galactose oligosaccharide/Cyclomaltodextrin/Maltodextrin is linked to the complex of malK_1/MCYN0077 + malG + malF (relation type not given).
  Melibiose/Raffinose/Isomaltotriose is linked to malK_1/MCYN0077 (relation type not given).
  Mannitol/D-Sorbitol is linked to malK_1/MCYN0077 (relation type not given).
  Sucrose/Maltose/alpha,alpha-Trehalose is linked to malK_1/MCYN0077 (relation type not given).
  Oligopeptide is linked to the complex of pstB_1/pstB_2 + cbiO_1/gsiA + gsiD/oppC + oppB_1/oppB_2 + NCTC10194_00684 [oppA] (relation type not given).
  Cellobiose is linked to malK_1/MCYN0077 (relation type not given).
  alpha-1,5-L-Arabinobiose/alpha-1,5-L-Arabinotriose/alpha-1,5-L-Arabinotetraose is linked to malK_1/MCYN0077 (relation type not given).
  Chitobiose is linked to malK_1/MCYN0077 (relation type not given).
  D-Glucose/D-Mannose is linked to malK_1/MCYN0077 (relation type not given).
  Adenosine/Inosine/Uridine is linked to the complex of NCTC10194_00138 [bmpA] + NCTC10194_00141 [nupC] + rbsA + NCTC10194_00140 [nupB] (relation type not given).
  Biotin is linked to the complex of ecfT + MCYN0857 + ecfA2 (relation type not given).

Genes:
  NCTC10194_00385: Uncharacterised protein [K11069]
  NCTC10194_00389: Uncharacterised protein [K11069]
  NCTC10194_00388: spermidine/putrescine ABC transporter membrane protein [K11070]
  potB (NCTC10194_00387): polyamine (spermidine/putrescine) ABC transporter permease [K11071]
  malK_2 (NCTC10194_00386): ABC-type maltose/maltodextrin transporter ATP-binding protein MalK [K11072; EC 7.6.2.11]
  malK_1 (NCTC10194_00150): ABC-type maltose/maltodextrin transporter ATP-binding protein MalK [K10112; EC 7.5.2.-]
  MCYN0077 (NCTC10194_00691): ABC-type maltose/maltodextrin transporter ATP-binding protein MalK [K10112; EC 7.5.2.-]
  malF (NCTC10194_00693): Maltose transport system permease protein malF [K15771]
  malG (NCTC10194_00692): Maltose transport system permease protein malG [K15772]
  NCTC10194_00138: Uncharacterised protein [K07335]
  NCTC10194_00140: ABC-type uncharacterized transport system, permease component [K23535]
  NCTC10194_00141: Branched-chain amino acid transport system / permease component [K23536]
  rbsA (NCTC10194_00139): simple sugar ABC transporter ATP-binding protein,P59-like protein [K23537]
  NCTC10194_00656: High affinity transport system protein p37 precursor [K02044]
  NCTC10194_00654: ABC-type phosphate/phosphonate transport system, permease component [K02042]
  MCYN0719 (NCTC10194_00655): Alkylphosphonate ABC transporter, ATP-binding component [K02041; EC 7.3.2.2]
  NCTC10194_00684: ABC-type oligopeptide transport system, periplasmic component [K15580]
  oppB_1 (NCTC10194_00487): oligopeptide ABC transporter permease [K15581]
  oppB_2 (NCTC10194_00683): Oligopeptide transport system permease protein oppB [K15581]
  gsiD (NCTC10194_00486): Glutathione transport system permease protein gsiD [K15582]
  oppC (NCTC10194_00682): Oligopeptide transport system permease protein oppC [K15582]
  cbiO_1 (NCTC10194_00485): cobalt transporter ATP-binding subunit [K15583]
  gsiA (NCTC10194_00681): ABC transporter ATP-binding protein [K15583]
  pstB_1 (NCTC10194_00484): phosphate ABC transporter ATP-binding protein [K10823]
  pstB_2 (NCTC10194_00680): phosphate ABC transporter ATP-binding protein [K10823]
  ecfT (NCTC10194_00006): Energy-coupling factor transporter transmembrane protein EcfT [K16785]
  MCYN0857 (NCTC10194_00008): ABC transporter, ATP-binding protein [K16786; EC 7.-.-.-]
  ecfA2 (NCTC10194_00007): ABC transporter ATP-binding protein [K16787; EC 7.-.-.-]
  mldB1_5 (NCTC10194_00652): ABC-type multidrug/protein/lipid transport system ATPase component [K18887]
  mldB1_2 (NCTC10194_00172): ABC-type multidrug/protein/lipid transport system ATPase component [K18887]
  mldB1_4 (NCTC10194_00420): ABC-type multidrug/protein/lipid transport system ATPase component [K18887]
  mldB1_6 (NCTC10194_00653): ABC-type multidrug/protein/lipid transport system ATPase component [K18888]
  mldB1_1 (NCTC10194_00171): ABC-type multidrug/protein/lipid transport system ATPase component [K18888]
  mldB1_3 (NCTC10194_00419): ABC-type multidrug/protein/lipid transport system ATPase component [K18888]
